Calvin cycle in Devosia enhydra

Class: Carbohydrate biosynthesis. Proteins placed by automatic annotation (unreviewed entries).

Member: fructose-bisphosphate aldolase (EC 4.1.2.13). Genes: SAMN02983003_2145 (A0A1K2HZN3)
  beta-D-fructose 1,6-bisphosphate = D-glyceraldehyde 3-phosphate + dihydroxyacetone phosphate [RHEA:14729]
